Cytoskeleton organisation > plastid movement > actin filament-bundling factor (THRUMIN)
Arabidopsis thaliana, MapMan bin assignment (MapMan store resource 532)

Identifier: 20.5.3
Parent bin: Cytoskeleton organisation > plastid movement

Genes assigned to this bin (1):
- AT1G64500 (Glutaredoxin family protein)
